Pinene, camphor and geraniol degradation - Staphylococcus simiae
KEGG pathway ssim00907
Organism: Staphylococcus simiae (Prokaryotes > Bacteria > Bacilli > Staphylococcus)
The steps and any description are KEGG's general ones. This genome's genes are matched to them by orthology.
Class: Metabolism > Metabolism of terpenoids and polyketides

## Reactions
  7-Methyl-3-oxo-6-octenoyl-CoA => 5-Methylhex-4-enoyl-CoA. 7-Methyl-3-oxo-6-octenoyl-CoA + CoA <=> 5-Methylhex-4-enoyl-CoA + Acetyl-CoA (R08091, EC 2.3.1.16). Catalysed by acetyl-CoA acyltransferase: fadA (SAMEA4384339_0168).
  5-Methyl-3-oxo-4-hexenoyl-CoA => 3-Methylcrotonyl-CoA. 5-Methyl-3-oxo-4-hexenoyl-CoA + CoA <=> 3-Methylcrotonyl-CoA + Acetyl-CoA (R08095, EC 2.3.1.16). Catalysed by acetyl-CoA acyltransferase: fadA.
